Valine, leucine, and isoleucine metabolism in Methylophaga frappieri JAM7
Subsystem of EMBL GEMs Methylophaga frappieri JAM7, a genome-scale metabolic model of Methylophaga frappieri JAM7. It holds 15 reactions and 10 genes.
The model file names no subsystems; reactions are grouped by the subsystem or pathway that their identifiers have in BiGG, VMH, KEGG or MetaCyc, so a group may be only a fragment of its pathway.

1. Acetolactate synthase (ACLS), EC 2.2.1.6
   H+ + 2 Pyruvate -> (S)-2-Acetolactate + CO2  (cytosol)
   Genes: WP_014705192.1 and WP_014705193.1

2. Ketol-acid reductoisomerase (2,3-dihydroxy-3-methylbutanoate) (KARA1), EC 1.1.1.86
   (R)-2,3-Dihydroxy-3-methylbutanoate + NADP+ <-> (S)-2-Acetolactate + H+ + NADPH  (cytosol)
   Genes: WP_041367214.1

3. Dihydroxy-acid dehydratase (2,3-dihydroxy-3-methylbutanoate) (DHAD1), EC 4.2.1.9
   (R)-2,3-Dihydroxy-3-methylbutanoate -> 3-Methyl-2-oxobutanoate + H2O  (cytosol)
   Genes: WP_014704318.1

4. 2-isopropylmalate synthase (IPPS), EC 2.3.3.13
   3-Methyl-2-oxobutanoate + Acetyl-CoA + H2O -> 3-Carboxy-3-hydroxy-4-methylpentanoate + CoA + H+  (cytosol)
   Genes: WP_014703878.1

5. 2-isopropylmalate hydratase (IPPMIb), EC 4.2.1.33
   2-Isopropylmaleate + H2O <-> 3-Carboxy-3-hydroxy-4-methylpentanoate  (cytosol)
   Genes: WP_014704251.1 and WP_014705059.1

6. Valine transaminase (VALTA), EC 2.6.1.6
   2-Oxoglutarate + L-Valine <-> 3-Methyl-2-oxobutanoate + L-Glutamate  (cytosol)
   Genes: WP_014704298.1

7. Isoleucine transaminase (ILETA), EC 2.6.1.42
   2-Oxoglutarate + L-Isoleucine <-> (S)-3-Methyl-2-oxopentanoate + L-Glutamate  (cytosol)
   Genes: WP_014704298.1

8. Leucine transaminase (irreversible) (LEUTAi), EC 2.6.1.67
   4-Methyl-2-oxopentanoate + L-Glutamate -> 2-Oxoglutarate + L-Leucine  (cytosol)
   Genes: WP_014704298.1

9. 3-isopropylmalate dehydrogenase (IPMD), EC 1.1.1.85
   3-Carboxy-2-hydroxy-4-methylpentanoate + NAD+ -> 3-Carboxy-4-methyl-2-oxopentanoate + H+ + NADH  (cytosol)
   Genes: WP_014705060.1

10. 2-Oxo-4-methyl-3-carboxypentanoate decarboxylation (OMCDC), EC 1.1.1.85
   3-Carboxy-4-methyl-2-oxopentanoate + H+ -> 4-Methyl-2-oxopentanoate + CO2  (cytosol)
   Genes: none (spontaneous)

11. 3-isopropylmalate dehydratase (IPPMIa), EC 4.2.1.33
   3-Carboxy-2-hydroxy-4-methylpentanoate <-> 2-Isopropylmaleate + H2O  (cytosol)
   Genes: WP_014704251.1 and WP_014705059.1

12. L-threonine deaminase (THRD_L), EC 4.3.1.19
   L-Threonine -> 2-Oxobutanoate + Ammonium  (cytosol)
   Genes: WP_041366960.1

13. 2-aceto-2-hydroxybutanoate synthase (ACHBS), EC 2.2.1.6
   2-Oxobutanoate + H+ + Pyruvate -> (S)-2-Aceto-2-hydroxybutanoate + CO2  (cytosol)
   Genes: WP_014705192.1 and WP_014705193.1

14. Ketol-acid reductoisomerase (2-Acetolactate) (KARA2), EC 1.1.1.86
   (S)-2-Aceto-2-hydroxybutanoate + H+ + NADPH <-> (R)-2,3-Dihydroxy-3-methylpentanoate + NADP+  (cytosol)
   Genes: WP_041367214.1

15. Dihydroxy-acid dehydratase (2,3-dihydroxy-3-methylpentanoate) (DHAD2), EC 4.2.1.9
   (R)-2,3-Dihydroxy-3-methylpentanoate -> (S)-3-Methyl-2-oxopentanoate + H2O  (cytosol)
   Genes: WP_014704318.1